Aminoacyl-tRNA synthetases in Thiothrix subterranea Ku-5

Genome GCF_016772315.1 (Gammaproteobacteria); 21 of 26 orthologous groups present.

- AlaS, Alanyl-tRNA synthetase (COG0013; EC 6.1.1.7): HMY34_RS02565 (WP_202717758.1, 870 aa), HMY34_RS15440 (WP_202716336.1, 382 aa)
- ArgS, Arginyl-tRNA synthetase (COG0018; EC 6.1.1.19): HMY34_RS07140 (WP_228288003.1, 189 aa), HMY34_RS12495 (WP_202715813.1, 586 aa)
- AspS, Aspartyl-tRNA synthetase (COG0173; EC 6.1.1.12): HMY34_RS19635 (WP_202717091.1, 589 aa)
- CysS, Cysteinyl-tRNA synthetase (COG0215; EC 6.1.1.16): HMY34_RS01190 (WP_202717350.1, 461 aa)
- GatA, Asp-tRNAAsn/Glu-tRNAGln amidotransferase A subunit or related amidase (COG0154; EC 6.3.5.7): HMY34_RS07375 (WP_202718613.1, 492 aa)
- GatB, Asp-tRNAAsn/Glu-tRNAGln amidotransferase B subunit (COG0064): HMY34_RS07370 (WP_202718612.1, 476 aa)
- GatC, Asp-tRNAAsn/Glu-tRNAGln amidotransferase C subunit (COG0721): HMY34_RS07365 (WP_202718611.1, 95 aa)
- GlyS, Glycyl-tRNA synthetase beta subunit (COG0751; EC 6.1.1.14): HMY34_RS08860 (WP_228288022.1, 686 aa)
- GlyQ, Glycyl-tRNA synthetase alpha subunit (COG0752; EC 6.1.1.14): HMY34_RS08855 (WP_093066954.1, 302 aa)
- HisS, Histidyl-tRNA synthetase (COG0124; EC 6.1.1.21): HMY34_RS02470 (WP_202717741.1, 426 aa)
- IleS, Isoleucyl-tRNA synthetase (COG0060; EC 6.1.1.5): HMY34_RS13575 (WP_202716006.1, 939 aa)
- LeuS, Leucyl-tRNA synthetase (COG0495; EC 6.1.1.4): HMY34_RS19605 (WP_202719269.1, 863 aa)
- LysU, Lysyl-tRNA synthetase (class II) (COG1190; EC 6.1.1.6): HMY34_RS17225 (WP_202716665.1, 501 aa)
- PheS, Phenylalanyl-tRNA synthetase alpha subunit (COG0016; EC 6.1.1.20): HMY34_RS01825 (WP_202717467.1, 339 aa)
- PheT, Phenylalanyl-tRNA synthetase beta subunit (COG0072; EC 6.1.1.20): HMY34_RS01820 (WP_202717466.1, 795 aa)
- ProS, Prolyl-tRNA synthetase (COG0442; EC 6.1.1.15): HMY34_RS16785 (WP_202716582.1, 569 aa)
- SerS, Seryl-tRNA synthetase (COG0172; EC 6.1.1.11): HMY34_RS17650 (WP_202716738.1, 423 aa)
- TrpS, Tryptophanyl-tRNA synthetase (COG0180; EC 6.1.1.2): HMY34_RS02665 (WP_202717776.1, 406 aa)
- TyrS, Tyrosyl-tRNA synthetase (COG0162; EC 6.1.1.1): HMY34_RS04040 (WP_202718023.1, 399 aa)
- ThrS, Threonyl-tRNA synthetase (COG0441; EC 6.1.1.3): HMY34_RS01845 (WP_202717472.1, 642 aa)
- ValS, Valyl-tRNA synthetase (COG0525; EC 6.1.1.9): HMY34_RS00520 (WP_202717223.1, 941 aa)
Not found in this genome: AsnS (COG0017), GRS1 (COG0423), LysS (COG1384), MetG (COG0143), SepRS (COG2024)
